A KEGG organism pathway
Organism: Thioalkalivibrio versutus (Prokaryotes > Bacteria > other Gammaproteobacteria > Thioalkalivibrio)
The steps and any description are KEGG's general ones. This genome's genes are matched to them by orthology.

Reaction sequence 1:
1) L-Glutamate => gamma-L-Glutamyl-L-cysteine. ATP + L-Glutamate + L-Cysteine <=> ADP + Orthophosphate + gamma-L-Glutamyl-L-cysteine (R00894, EC 6.3.2.2). Catalysed by glutamate---cysteine ligase: TVD_01070.
2) gamma-L-Glutamyl-L-cysteine => Glutathione. ATP + gamma-L-Glutamyl-L-cysteine + Glycine <=> ADP + Orthophosphate + Glutathione (R00497, EC 6.3.2.3). Catalysed by glutathione synthase: TVD_12640.

Further reactions:
* 5-Oxoproline => L-Glutamate. ATP + 5-Oxoproline + 2 H2O <=> ADP + Orthophosphate + L-Glutamate (R00251, EC 3.5.2.9). Catalysed by 5-oxoprolinase (ATP-hydrolysing): TVD_09550.
* NADPH + Glutathione disulfide => NADP+ + Glutathione. 2 Glutathione + NADP+ <=> Glutathione disulfide + NADPH + H+ (R00115, EC 1.8.1.7). Catalysed by glutathione reductase (NADPH): TVD_04030.
* Glutathione => Glutathione disulfide. Hydrogen peroxide + 2 Glutathione <=> Glutathione disulfide + 2 H2O (R00274, EC 1.11.1.9). Catalysed by glutathione peroxidase: TVD_02815, TVD_05595.
* Glutathione => Cys-Gly + L-Glutamate. Glutathione + H2O <=> Cys-Gly + L-Glutamate (R00494, EC 3.4.19.13). Catalysed by gamma-glutamyltranspeptidase / glutathione hydrolase: TVD_13165.
* Cys-Gly => Glycine + L-Cysteine. Cys-Gly + H2O <=> L-Cysteine + Glycine (R00899, EC 3.4.11.1, 3.4.11.2). Catalysed by leucyl aminopeptidase: TVD_02585, TVD_06820; aminopeptidase N: pepN (TVD_02050).
* Glutathione + L-Amino acid => (5-L-Glutamyl)-L-amino acid + Cys-Gly. Glutathione + L-Amino acid <=> Cys-Gly + (5-L-Glutamyl)-L-amino acid (R01262, EC 2.3.2.2). Catalysed by gamma-glutamyltranspeptidase / glutathione hydrolase: TVD_13165.
* RX + Glutathione => R-S-Glutathione. RX + Glutathione <=> Halide + R-S-Glutathione (R03522, EC 2.5.1.18). Catalysed by glutathione S-transferase: TVD_11380.
* R-S-Glutathione => R-S-Cysteinylglycine + L-Glutamate. R-S-Glutathione + H2O <=> R-S-Cysteinylglycine + L-Glutamate (R03916, EC 2.3.2.2). Catalysed by gamma-glutamyltranspeptidase / glutathione hydrolase: TVD_13165.
* R-S-Cysteinylglycine => S-Substituted L-cysteine + Glycine. R-S-Cysteinylglycine + H2O <=> S-Substituted L-cysteine + Glycine (R04951, EC 3.4.11.1, 3.4.11.2). Catalysed by leucyl aminopeptidase: TVD_02585, TVD_06820; aminopeptidase N: pepN.
* Glutathione => Glutathione disulfide. 2 Glutathione + ROOH <=> Glutathione disulfide + H2O + ROH (R12578, EC 1.11.1.27). Catalysed by glutathione-dependent peroxiredoxin: TVD_04035.
* NADP+ => NADPH. Isocitrate + NADP+ <=> 2-Oxoglutarate + CO2 + NADPH + H+ (R00267, EC 1.1.1.42). Catalysed by isocitrate dehydrogenase: TVD_06755.
* Putrescine => Spermidine. S-Adenosylmethioninamine + Putrescine <=> 5'-Methylthioadenosine + Spermidine (R01920, EC 2.5.1.16). Catalysed by spermidine synthase: TVD_01385.
* Cadaverine => Aminopropylcadaverine. S-Adenosylmethioninamine + Cadaverine <=> 5'-Methylthioadenosine + Aminopropylcadaverine (R08359, EC 2.5.1.16). Catalysed by spermidine synthase: TVD_01385.

This pathway is Glutathione metabolism - Thioalkalivibrio versutus.
KEGG pathway tvr00480
Class: Metabolism > Metabolism of other amino acids

Modules complete in this genome:
* Glutathione biosynthesis, glutamate => glutathione (M00118)
